Organism: Allium sativum
Source: MapMan bin assignment (PLAZA 5.0)

Genes assigned to this bin (1):
- Asa5G03050

MapMan bin: Lipid metabolism > sphingolipid biosynthesis > serine C-palmitoyltransferase complex > catalytic subunit LCB1
Identifier: 5.4.1.1
Parent bin: Lipid metabolism > sphingolipid biosynthesis > serine C-palmitoyltransferase complex
